L-threonine biosynthesis in Sediminibacterium goheungense

Class: Amino-acid biosynthesis. Proteins placed by automatic annotation (unreviewed entries).

Sub-pathway: L-threonine from L-aspartate
Step 1 of 5: aspartate kinase (EC 2.7.2.4). Genes: BC659_0540 (A0A4R6IZX2), BC659_0181 (A0A4R6J062)
  L-aspartate + ATP = 4-phospho-L-aspartate + ADP [RHEA:23776]
Step 1 of 5: aspartate kinase (EC 2.7.2.4); homoserine dehydrogenase (EC 1.1.1.3). Genes: BC659_1109 (A0A4R6J2A4)
  L-aspartate + ATP = 4-phospho-L-aspartate + ADP [RHEA:23776]
  L-homoserine + NAD(+) = L-aspartate 4-semialdehyde + NADH + H(+) [RHEA:15757]
  L-homoserine + NADP(+) = L-aspartate 4-semialdehyde + NADPH + H(+) [RHEA:15761]
Step 2 of 5: aspartate-semialdehyde dehydrogenase (EC 1.2.1.11). Genes: asd (BC659_1919, A0A4R6IWA1)
  L-aspartate 4-semialdehyde + phosphate + NADP(+) = 4-phospho-L-aspartate + NADPH + H(+) [RHEA:24284]
Step 3 of 5: homoserine dehydrogenase (EC 1.1.1.3). Genes: BC659_2529 (A0A4V3C4T5)
  L-homoserine + NADP(+) = L-aspartate 4-semialdehyde + NADPH + H(+) [RHEA:15761]
Step 4 of 5: homoserine kinase (EC 2.7.1.39). Genes: thrB (BC659_1108, A0A4R6J413)
  L-homoserine + ATP = O-phospho-L-homoserine + ADP + H(+) [RHEA:13985]
Step 5 of 5: threonine synthase (EC 4.2.3.1). Genes: BC659_1107 (A0A4R6J488)
  O-phospho-L-homoserine + H2O = L-threonine + phosphate [RHEA:10840]
